Organism: Panicum virgatum
Source: PlantRegMap (part 1 of 4)
Method: promoter motif matches that lie in conserved elements or pass the FunTFBS conservation filter

Targets with a functional binding site (FunTFBS) (1393):
Pavir.8NG015200 Pavir.3NG207500 Pavir.9KG568400 Pavir.5KG590500 Pavir.4NG043500 Pavir.7KG073700 Pavir.7NG053100 Pavir.4KG231500 Pavir.9KG345000 Pavir.1NG412200 Pavir.4KG385600 Pavir.5KG053200 Pavir.7KG258400 Pavir.9NG648200 Pavir.9NG269200 Pavir.3NG070800 Pavir.6NG200700 Pavir.6NG024100 Pavir.2KG418600 Pavir.7KG273000 Pavir.5KG547500 Pavir.9NG576900 Pavir.5NG057300 Pavir.J574600 Pavir.1NG457800
Pavir.7NG113400 Pavir.4KG035300 Pavir.4KG034100 Pavir.5NG321900 Pavir.5NG429400 Pavir.5KG544800 Pavir.1KG231200 Pavir.2KG454600 Pavir.3KG280000 Pavir.8NG166700 Pavir.J158000 Pavir.2NG077300 Pavir.1NG284400 Pavir.3KG008200 Pavir.1KG547000 Pavir.9NG395000 Pavir.2KG245900 Pavir.4KG022400 Pavir.3KG071500 Pavir.6NG359500 Pavir.6NG278700 Pavir.4KG179300 Pavir.5KG593000 Pavir.5NG092400 Pavir.6KG324700
Pavir.5KG719000 Pavir.J420400 Pavir.8NG075900 Pavir.8NG191200 Pavir.9NG455800 Pavir.9KG484800 Pavir.1NG362400 Pavir.J291600 Pavir.6NG198200 Pavir.5NG633400 Pavir.9NG593100 Pavir.6KG166900 Pavir.5KG589000 Pavir.5KG539900 Pavir.2NG646900 Pavir.4KG198600 Pavir.9NG402400 Pavir.6KG397900 Pavir.9NG056400 Pavir.1KG522200 Pavir.1NG562900 Pavir.J089000 Pavir.1KG055000 Pavir.1NG113500 Pavir.2NG166700
Pavir.6NG085300 Pavir.6KG313900 Pavir.9KG267000 Pavir.5KG193500 Pavir.5NG275200 Pavir.5NG123000 Pavir.1KG420300 Pavir.5KG475400 Pavir.9NG653900 Pavir.J430900 Pavir.3NG198700 Pavir.9KG344900 Pavir.1KG378500 Pavir.5KG459400 Pavir.3KG526900 Pavir.3NG036800 Pavir.3NG280700 Pavir.9KG487400 Pavir.9KG644300 Pavir.1NG555000 Pavir.2NG576400 Pavir.J741200 Pavir.8NG026600 Pavir.4KG124800 Pavir.9NG035000
Pavir.2NG592700 Pavir.J298000 Pavir.1KG312900 Pavir.1KG245300 Pavir.1NG503100 Pavir.9NG740000 Pavir.3NG305500 Pavir.7NG282800 Pavir.7KG319900 Pavir.9KG135400 Pavir.1KG343500 Pavir.7NG223700 Pavir.5KG038800 Pavir.1NG127000 Pavir.3KG464800 Pavir.7NG258900 Pavir.1KG191000 Pavir.5NG540600 Pavir.2KG559300 Pavir.9NG140100 Pavir.2NG070500 Pavir.2KG364700 Pavir.6KG322200 Pavir.5NG145800 Pavir.9NG680400
Pavir.J461400 Pavir.3KG224800 Pavir.4NG013700 Pavir.7NG311200 Pavir.4NG026000 Pavir.4NG069300 Pavir.2KG195400 Pavir.2NG640600 Pavir.4NG103300 Pavir.6KG069200 Pavir.9NG649000 Pavir.2KG046200 Pavir.7KG316000 Pavir.4NG057400 Pavir.1KG345000 Pavir.1KG553800 Pavir.2NG510800 Pavir.8KG169700 Pavir.9NG771200 Pavir.9KG619700 Pavir.4KG084400 Pavir.1KG115300 Pavir.3KG005000 Pavir.5KG443100 Pavir.9KG164700
Pavir.2NG149500 Pavir.3KG560600 Pavir.4KG366700 Pavir.7NG041600 Pavir.2NG420900 Pavir.2KG114300 Pavir.7KG011700 Pavir.8NG277400 Pavir.1KG546800 Pavir.1KG084200 Pavir.5KG500200 Pavir.9NG661600 Pavir.3KG528200 Pavir.1KG156200 Pavir.J389500 Pavir.8KG362600 Pavir.5NG502100 Pavir.5NG016000 Pavir.3KG169400 Pavir.9KG302800 Pavir.1KG240300 Pavir.5KG399700 Pavir.5KG143200 Pavir.2KG249500 Pavir.3NG235300
Pavir.8NG222000 Pavir.2KG309500 Pavir.1KG234100 Pavir.2KG277200 Pavir.1NG435800 Pavir.5NG050100 Pavir.J568700 Pavir.6KG103400 Pavir.7KG109400 Pavir.2NG194100 Pavir.3KG079600 Pavir.7NG006800 Pavir.5KG702000 Pavir.1NG528000 Pavir.9NG518300 Pavir.1KG116500 Pavir.9NG835300 Pavir.9KG528200 Pavir.2KG515700 Pavir.1NG484300 Pavir.5KG473200 Pavir.2NG494300 Pavir.2NG504400 Pavir.5KG040100 Pavir.6KG415200
Pavir.4KG371700 Pavir.6NG034900 Pavir.6KG379500 Pavir.1NG051300 Pavir.9NG005100 Pavir.3NG276500 Pavir.8KG030500 Pavir.3NG180700 Pavir.1NG259500 Pavir.5NG168000 Pavir.9KG119100 Pavir.6KG053000 Pavir.4KG184100 Pavir.3KG510200 Pavir.1KG431000 Pavir.5NG151400 Pavir.3NG174500 Pavir.7KG322100 Pavir.1KG266100 Pavir.5KG619200 Pavir.8NG029600 Pavir.9NG466000 Pavir.4KG107400 Pavir.4KG340100 Pavir.3KG334400
Pavir.5KG535000 Pavir.2NG547900 Pavir.5NG515400 Pavir.5NG375600 Pavir.9NG185300 Pavir.8NG096600 Pavir.9NG236800 Pavir.4NG221500 Pavir.2NG555900 Pavir.3KG537700 Pavir.3NG006900 Pavir.4NG339600 Pavir.4KG092300 Pavir.9NG086800 Pavir.9NG531700 Pavir.9KG208300 Pavir.9KG229300 Pavir.J449100 Pavir.6NG124600 Pavir.5NG284800 Pavir.1KG378400 Pavir.3NG208300 Pavir.8KG067000 Pavir.J304700 Pavir.2KG190100
Pavir.9KG593800 Pavir.5KG365400 Pavir.2KG488300 Pavir.8KG302100 Pavir.4NG319300 Pavir.4KG171600 Pavir.2NG054800 Pavir.5KG144800 Pavir.9NG664600 Pavir.2NG473800 Pavir.9NG761500 Pavir.5KG335900 Pavir.3NG052600 Pavir.J548300 Pavir.9KG260400 Pavir.1KG515600 Pavir.6NG138200 Pavir.4KG377000 Pavir.7NG238400 Pavir.2KG210800 Pavir.2NG461200 Pavir.9NG508500 Pavir.6KG162900 Pavir.1KG086900 Pavir.8KG012600
Pavir.7KG012700 Pavir.9KG155100 Pavir.J125300 Pavir.J581200 Pavir.1KG368100 Pavir.2NG396700 Pavir.2NG073600 Pavir.6KG374500 Pavir.9NG167600 Pavir.1NG490600 Pavir.1KG410700 Pavir.2KG241300 Pavir.1NG094300 Pavir.3KG267000 Pavir.6KG091100 Pavir.9KG148900 Pavir.3KG493600 Pavir.6KG153800 Pavir.J111300 Pavir.J432900 Pavir.5NG626400 Pavir.J542500 Pavir.9NG197200 Pavir.9NG580100 Pavir.5KG674100
Pavir.1KG449800 Pavir.7KG316300 Pavir.1NG533000 Pavir.4KG071900 Pavir.5NG644200 Pavir.2KG297000 Pavir.8NG045800 Pavir.1NG523100 Pavir.4NG066900 Pavir.2KG290700 Pavir.6NG122000 Pavir.2NG352400 Pavir.4NG079100 Pavir.5NG318400 Pavir.1NG467900 Pavir.2NG528300 Pavir.2KG053100 Pavir.4NG245900 Pavir.3KG320300 Pavir.J712300 Pavir.1NG175400 Pavir.1NG011100 Pavir.7KG209000 Pavir.9NG710100 Pavir.2NG155800
Pavir.9NG731900 Pavir.3KG144700 Pavir.9NG354000 Pavir.5KG668100 Pavir.2NG116000 Pavir.7KG286500 Pavir.5KG107700 Pavir.2KG058200 Pavir.1KG554200 Pavir.5KG625700 Pavir.6NG021000 Pavir.6KG132600 Pavir.9NG795500 Pavir.1KG077800 Pavir.8NG155900 Pavir.4KG402100 Pavir.7KG059000 Pavir.9NG689700 Pavir.3KG278800 Pavir.4NG218100 Pavir.6NG015500 Pavir.5KG675000 Pavir.4KG032900 Pavir.1KG003000 Pavir.J229800
Pavir.3NG020300 Pavir.3KG217600 Pavir.5NG005500 Pavir.3NG083000 Pavir.2KG079300 Pavir.9KG505900 Pavir.9KG635600 Pavir.9NG060800 Pavir.1NG107700 Pavir.6KG168900 Pavir.2KG559100 Pavir.7KG309800 Pavir.5NG072700 Pavir.4KG366100 Pavir.J162700 Pavir.8KG082800 Pavir.4NG254700 Pavir.5KG682300 Pavir.4NG291500 Pavir.5KG304100 Pavir.3KG433700 Pavir.5NG596500 Pavir.9KG359500 Pavir.8KG215300 Pavir.2KG579900
Pavir.5KG680300 Pavir.3KG229700 Pavir.3KG448300 Pavir.8KG312600 Pavir.1NG542600 Pavir.3KG383400 Pavir.7KG134500 Pavir.3KG567100 Pavir.6KG381500 Pavir.6NG070600 Pavir.5KG121900 Pavir.2KG365900 Pavir.J403300 Pavir.9KG059500 Pavir.4NG038400 Pavir.3NG162500 Pavir.8KG334100 Pavir.5KG148500 Pavir.6NG226100 Pavir.6KG245800 Pavir.6NG164600 Pavir.5KG030800 Pavir.2KG555600 Pavir.5KG433700 Pavir.5KG508200
Pavir.9KG327300 Pavir.5KG162700 Pavir.9KG049100 Pavir.2NG473100 Pavir.1NG095200 Pavir.2KG298800 Pavir.2NG409700 Pavir.8KG178900 Pavir.5NG578700 Pavir.9KG520700 Pavir.3NG251900 Pavir.3KG036800 Pavir.2KG152400 Pavir.3KG554800 Pavir.3KG281000 Pavir.4KG344100 Pavir.J397900 Pavir.8KG099600 Pavir.2KG191600 Pavir.5NG058100 Pavir.5NG409400 Pavir.1NG360000 Pavir.9NG594700 Pavir.9KG155600 Pavir.9KG359200
Pavir.5KG368600 Pavir.7NG259100 Pavir.2NG016800 Pavir.3KG054500 Pavir.6KG117600 Pavir.5KG522100 Pavir.J007000 Pavir.3KG468900 Pavir.5KG172700 Pavir.4KG079300 Pavir.5NG072200 Pavir.9KG540400 Pavir.5NG423300 Pavir.3KG182000 Pavir.7NG405500 Pavir.8NG006300 Pavir.9KG373700 Pavir.4NG297300 Pavir.3KG157000 Pavir.J405300 Pavir.1KG538900 Pavir.9NG346400 Pavir.7NG445400 Pavir.9NG283500 Pavir.9NG786700
Pavir.3KG362000 Pavir.2KG124700 Pavir.1KG311000 Pavir.4NG021400 Pavir.5KG564500 Pavir.5NG067700 Pavir.5KG647700 Pavir.7KG229300 Pavir.4NG329100 Pavir.5KG438800 Pavir.8KG009500 Pavir.2NG389700 Pavir.2KG063300 Pavir.1NG259400 Pavir.5NG372400 Pavir.2NG421000 Pavir.7KG363500 Pavir.4KG199100 Pavir.2NG433000 Pavir.4KG299500 Pavir.4NG044200 Pavir.1KG129100 Pavir.1KG004000 Pavir.9NG014300 Pavir.7NG414900
Pavir.9KG312900 Pavir.2NG292100 Pavir.5KG070900 Pavir.2KG342000 Pavir.5KG102300 Pavir.6KG401900 Pavir.9NG385100 Pavir.5KG115400 Pavir.2KG490000 Pavir.4NG261100 Pavir.2NG092800 Pavir.4KG245300 Pavir.J146700 Pavir.1KG136400 Pavir.7KG274400 Pavir.1NG144000 Pavir.2NG593500 Pavir.6NG277200 Pavir.4NG037600 Pavir.1KG151300 Pavir.6NG328600 Pavir.6KG024700 Pavir.5NG232400 Pavir.6NG118900 Pavir.9KG631700
Pavir.5KG571900 Pavir.8KG009400 Pavir.9NG383800 Pavir.5NG349800 Pavir.6KG286500 Pavir.6KG300700 Pavir.5KG743000 Pavir.7KG080700 Pavir.7NG256400 Pavir.2NG324300 Pavir.7KG228600 Pavir.8KG337300 Pavir.J515700 Pavir.3NG321100 Pavir.J504400 Pavir.3NG111400 Pavir.5NG079300 Pavir.5KG725900 Pavir.6KG121500 Pavir.1KG321300 Pavir.3KG080200 Pavir.J459400 Pavir.1NG026400 Pavir.7NG443200 Pavir.1NG047600
Pavir.7KG027200 Pavir.3KG526000 Pavir.5NG112300 Pavir.5NG007800 Pavir.6NG274700 Pavir.5KG746700 Pavir.J434300 Pavir.3KG561000 Pavir.1NG461400 Pavir.9NG000600 Pavir.2KG460000 Pavir.7KG048800 Pavir.4KG068700 Pavir.1NG091700 Pavir.1NG470100 Pavir.J062700 Pavir.5NG512800 Pavir.8KG052200 Pavir.3NG239200 Pavir.9KG427000 Pavir.2KG100100 Pavir.5NG043900 Pavir.2NG589000 Pavir.8KG111600 Pavir.6NG031200
Pavir.2NG107800 Pavir.J143600 Pavir.6KG345000 Pavir.9KG443400 Pavir.1NG332600 Pavir.7NG372900 Pavir.9KG573400 Pavir.5KG722300 Pavir.7NG234900 Pavir.9NG119500 Pavir.2NG575100 Pavir.3KG469000 Pavir.4KG080300 Pavir.2KG314800 Pavir.3KG487300 Pavir.3KG182100 Pavir.4NG262500 Pavir.5NG490700 Pavir.1NG252500 Pavir.2NG043000 Pavir.7NG380200 Pavir.1KG435000 Pavir.9KG605200 Pavir.8KG229100 Pavir.9NG730200
Pavir.8NG285100 Pavir.3NG293900 Pavir.2NG478000 Pavir.J461500 Pavir.7NG395600 Pavir.4KG093300 Pavir.1KG555400 Pavir.5KG116200 Pavir.9KG101900 Pavir.2NG099500 Pavir.8KG139700 Pavir.9NG633900 Pavir.5NG221200 Pavir.2NG532300 Pavir.8KG376900 Pavir.5KG269700 Pavir.2KG341800 Pavir.9NG310900 Pavir.5KG422100 Pavir.7KG052400 Pavir.9NG680500 Pavir.6KG335600 Pavir.4KG034200 Pavir.5NG605900 Pavir.3NG093200
Pavir.8KG120800 Pavir.4NG198900 Pavir.2NG258800 Pavir.6NG098600 Pavir.1KG182500 Pavir.9KG192200 Pavir.1NG307100 Pavir.6NG041700 Pavir.9KG135500 Pavir.9KG027800 Pavir.5NG069500 Pavir.2KG582900 Pavir.9KG409900 Pavir.9KG346000 Pavir.1KG051000 Pavir.7NG186700 Pavir.9NG128300 Pavir.1NG451800 Pavir.8KG395600 Pavir.5NG046000 Pavir.2KG154200 Pavir.8KG077200 Pavir.5KG283100 Pavir.1NG341700 Pavir.6NG315400
Pavir.6KG312400 Pavir.2NG126700 Pavir.1NG561800 Pavir.3NG023200 Pavir.J441000 Pavir.4NG284200 Pavir.1NG420000 Pavir.8KG373300 Pavir.8KG177100 Pavir.8KG280500 Pavir.2NG566000 Pavir.3KG524200 Pavir.2NG020600 Pavir.5KG188000 Pavir.7KG425100 Pavir.7KG166800 Pavir.3NG020500 Pavir.5NG424900 Pavir.9NG082000 Pavir.3KG307100 Pavir.7NG096300 Pavir.5KG608700 Pavir.1KG045900 Pavir.9NG136100 Pavir.2KG499100
Pavir.1NG347900 Pavir.1NG108500 Pavir.8NG016400 Pavir.8NG304700 Pavir.5KG537900 Pavir.9KG444500 Pavir.9NG469700 Pavir.2NG369000 Pavir.1NG330100 Pavir.2KG098700 Pavir.J331000 Pavir.J020200 Pavir.8KG074500 Pavir.J402700 Pavir.4NG204500 Pavir.4KG354800 Pavir.4KG047600 Pavir.1KG220500 Pavir.6KG250500 Pavir.3KG137000 Pavir.7KG200900 Pavir.4KG224000 Pavir.2NG061200 Pavir.1NG412100 Pavir.6NG181600
Pavir.6KG055800 Pavir.6KG037300 Pavir.9NG182900 Pavir.3NG061500 Pavir.5KG614400 Pavir.8KG365500 Pavir.J364200 Pavir.2KG228700 Pavir.5NG284400 Pavir.4KG038700 Pavir.3KG453000 Pavir.8NG271700 Pavir.9NG778700 Pavir.8NG318000 Pavir.6NG011600 Pavir.2KG517000 Pavir.3KG489200 Pavir.2NG608700 Pavir.7NG278600 Pavir.8NG027600 Pavir.9NG014400 Pavir.5KG721600 Pavir.1NG349400 Pavir.J360100 Pavir.9NG444700
Pavir.2KG210400 Pavir.3KG453100 Pavir.9NG656300 Pavir.1NG326300 Pavir.6KG275400 Pavir.8NG053200 Pavir.J690900 Pavir.9KG075000 Pavir.4KG239600 Pavir.9KG336300 Pavir.5NG416000 Pavir.9KG609100 Pavir.4KG253100 Pavir.6KG032800 Pavir.5KG331700 Pavir.7KG178300 Pavir.1NG559500 Pavir.8KG082200 Pavir.J504500 Pavir.1NG556100 Pavir.6KG028200 Pavir.1NG460800 Pavir.9NG043600 Pavir.1NG032300 Pavir.4NG131000
Pavir.7NG192800 Pavir.J603000 Pavir.3NG123700 Pavir.9NG281300 Pavir.3KG452500 Pavir.1NG116300 Pavir.9KG161600 Pavir.1KG283500 Pavir.3KG546700 Pavir.5KG097300 Pavir.8KG274500 Pavir.2NG325200 Pavir.1NG469000 Pavir.9KG427200 Pavir.3KG448500 Pavir.9KG104200 Pavir.1KG242700 Pavir.9NG710300 Pavir.2KG307700 Pavir.7KG115300 Pavir.3KG276600 Pavir.7NG205000 Pavir.9KG534800 Pavir.9KG497400 Pavir.2NG520600
Pavir.1KG349600 Pavir.3NG005200 Pavir.3KG480800 Pavir.2NG429100 Pavir.8KG377900 Pavir.3KG110000 Pavir.7KG053500 Pavir.8NG060400 Pavir.5KG385900 Pavir.3NG214300 Pavir.2NG597300 Pavir.9NG612000 Pavir.J090700 Pavir.1KG020700 Pavir.9NG717700 Pavir.4KG316400 Pavir.2NG530100 Pavir.2KG181100 Pavir.J451800 Pavir.1KG492700 Pavir.2KG337500 Pavir.8NG149700 Pavir.9KG617200 Pavir.J482300 Pavir.9KG577100
Pavir.6NG320100 Pavir.J168000 Pavir.4KG063100 Pavir.3KG458600 Pavir.5NG044800 Pavir.3KG456400 Pavir.3KG564000 Pavir.1KG058900 Pavir.7KG361900 Pavir.4KG222600 Pavir.1NG454000 Pavir.4NG080200 Pavir.5KG337100 Pavir.9NG690400 Pavir.6NG372000 Pavir.3NG207300 Pavir.7NG352700 Pavir.6NG316900 Pavir.3KG107700 Pavir.2KG592000 Pavir.8KG283900 Pavir.5KG059700 Pavir.9NG835900 Pavir.9NG217500 Pavir.3KG364000
Pavir.4KG092100 Pavir.2KG141100 Pavir.8NG091600 Pavir.2NG506300 Pavir.4NG184900 Pavir.6NG115900 Pavir.4NG241800 Pavir.3KG181500 Pavir.5KG294600 Pavir.4NG148500 Pavir.9NG287000 Pavir.7NG332700 Pavir.6KG186900 Pavir.2KG371000 Pavir.4KG046300 Pavir.1NG047500 Pavir.6KG121400 Pavir.9NG821600 Pavir.6KG260500 Pavir.3KG537800 Pavir.7NG235900 Pavir.1KG313100 Pavir.2KG220900 Pavir.2NG083500 Pavir.9NG158400
Pavir.3KG527300 Pavir.5NG586300 Pavir.9KG545400 Pavir.3NG173000 Pavir.8NG272200 Pavir.1KG492000 Pavir.3KG276500 Pavir.4KG077600 Pavir.3KG336600 Pavir.2NG290600 Pavir.3NG241400 Pavir.J492100 Pavir.9NG545900 Pavir.1NG056600 Pavir.2KG351800 Pavir.5KG465300 Pavir.9KG325900 Pavir.9NG366400 Pavir.5KG607400 Pavir.6KG303000 Pavir.5NG421200 Pavir.8KG271400 Pavir.5NG440800 Pavir.1KG336100 Pavir.6KG204500
Pavir.6KG313100 Pavir.2KG063400 Pavir.J752500 Pavir.6KG074300 Pavir.1KG360200 Pavir.J689800 Pavir.9NG385500 Pavir.6KG024500 Pavir.5NG582100 Pavir.2NG416800 Pavir.9KG453400 Pavir.4KG138500 Pavir.4KG331000 Pavir.9KG072900 Pavir.9NG074000 Pavir.9KG592400 Pavir.9KG561700 Pavir.2NG037000 Pavir.2KG071300 Pavir.2NG112700 Pavir.6NG140700 Pavir.4KG347200 Pavir.4KG217100 Pavir.7NG413700 Pavir.J546300
Pavir.9KG461600 Pavir.6KG249600 Pavir.9NG706500 Pavir.5NG423200 Pavir.J778800 Pavir.8KG002300 Pavir.9KG013700 Pavir.2KG153300 Pavir.4NG325600 Pavir.2NG113600 Pavir.3KG522100 Pavir.1KG007200 Pavir.2KG108900 Pavir.9NG125200 Pavir.6NG002800 Pavir.9KG026700 Pavir.3NG012100 Pavir.4NG137200 Pavir.J245500 Pavir.1NG089800 Pavir.5KG257000 Pavir.5KG209400 Pavir.7KG124800 Pavir.8KG220100 Pavir.6KG028300
Pavir.1NG338600 Pavir.9KG227400 Pavir.5KG162900 Pavir.7KG375600 Pavir.9NG615400 Pavir.1KG333800 Pavir.3KG082700 Pavir.5KG244600 Pavir.9KG320300 Pavir.2KG360800 Pavir.9KG001500 Pavir.2KG368000 Pavir.J431600 Pavir.9KG605300 Pavir.1NG081200 Pavir.7KG128800 Pavir.7NG205100 Pavir.7KG256400 Pavir.1KG098900 Pavir.9NG068300 Pavir.9NG584800 Pavir.9KG487300 Pavir.5KG400000 Pavir.2NG597700 Pavir.8NG136700
Pavir.J477900 Pavir.8KG371100 Pavir.9KG112400 Pavir.4NG334600 Pavir.3KG503200 Pavir.3NG211500 Pavir.2KG229400 Pavir.4NG146100 Pavir.1NG327100 Pavir.6KG061300 Pavir.1KG139500 Pavir.5KG440500 Pavir.3NG123500 Pavir.5KG047400 Pavir.2KG195800 Pavir.5KG307200 Pavir.4NG108800 Pavir.1NG241500 Pavir.7NG116800 Pavir.7KG237100 Pavir.5NG605000 Pavir.9NG682500 Pavir.3NG225900 Pavir.6NG116000 Pavir.2NG452500
Pavir.3KG493500 Pavir.5KG467900 Pavir.9NG423000 Pavir.9KG016000 Pavir.8NG218900 Pavir.2KG568800 Pavir.2NG044600 Pavir.5KG103700 Pavir.2NG203500 Pavir.5NG393300 Pavir.3KG096200 Pavir.9NG546000 Pavir.6KG166300 Pavir.2NG460300 Pavir.8KG318400 Pavir.4KG081400 Pavir.2NG084300 Pavir.6KG378400 Pavir.9KG319600 Pavir.5NG297600 Pavir.1NG413100 Pavir.2KG434100 Pavir.5KG399800 Pavir.5NG375000 Pavir.9NG432300
Pavir.3NG189600 Pavir.5KG143300 Pavir.1KG380500 Pavir.6NG275400 Pavir.3KG418700 Pavir.5KG387200 Pavir.J277900 Pavir.9NG766400 Pavir.7NG226900 Pavir.8KG254600 Pavir.2NG647800 Pavir.9KG159000 Pavir.4NG255500 Pavir.9NG193700 Pavir.8KG394600 Pavir.9NG730100 Pavir.4NG333800 Pavir.9NG571200 Pavir.9NG466100 Pavir.1NG093800 Pavir.3KG159700 Pavir.4NG101500 Pavir.9NG731100 Pavir.7NG030200 Pavir.3NG213100
Pavir.5NG043700 Pavir.1KG034100 Pavir.2KG005100 Pavir.6NG238300 Pavir.1KG549500 Pavir.3KG566400 Pavir.6KG207000 Pavir.7KG416100 Pavir.3NG282700 Pavir.7KG109700 Pavir.6KG052900 Pavir.7KG373700 Pavir.J157900 Pavir.1NG025400 Pavir.2NG084400 Pavir.5KG115700 Pavir.1KG429600 Pavir.J703700 Pavir.2KG592100 Pavir.9NG550800 Pavir.3KG163500 Pavir.5KG731500 Pavir.3KG156900 Pavir.J086500 Pavir.2NG032800
Pavir.6NG328700 Pavir.6KG190200 Pavir.9NG678700 Pavir.9KG027900 Pavir.J284400 Pavir.9KG130800 Pavir.9KG493500 Pavir.5NG063000 Pavir.9NG011900 Pavir.9KG125800 Pavir.3KG367300 Pavir.7NG408600 Pavir.5NG457500 Pavir.1KG306500 Pavir.1KG469200 Pavir.5NG409300 Pavir.5NG445700 Pavir.5KG527100 Pavir.1KG480700 Pavir.5NG044000 Pavir.2NG533800 Pavir.2NG029700 Pavir.7KG125000 Pavir.6NG365000 Pavir.5KG562400
Pavir.2KG447500 Pavir.6KG409500 Pavir.1NG542500 Pavir.8NG309100 Pavir.5KG538000 Pavir.5NG028100 Pavir.9NG796700 Pavir.1KG418400 Pavir.J565300 Pavir.9KG026500 Pavir.1NG165700 Pavir.9KG567500 Pavir.3KG448400 Pavir.3KG375500 Pavir.6KG413000 Pavir.8KG023200 Pavir.9KG392000 Pavir.3KG155200 Pavir.3KG436200 Pavir.8NG214200 Pavir.4NG055100 Pavir.1KG102800 Pavir.6NG248200 Pavir.3KG386400 Pavir.5NG619200
Pavir.1KG150800 Pavir.8NG136200 Pavir.9NG691600 Pavir.5NG404500 Pavir.8KG312300 Pavir.5NG297700 Pavir.J759100 Pavir.2KG087500 Pavir.J536100 Pavir.6KG398400 Pavir.7NG188400 Pavir.2NG428900 Pavir.9KG111700 Pavir.1KG244300 Pavir.2KG495700 Pavir.J581000 Pavir.2KG172900 Pavir.1KG282800 Pavir.4NG067000 Pavir.4NG328700 Pavir.6KG377400 Pavir.4NG060400 Pavir.J192400 Pavir.9KG532600 Pavir.3KG256400
Pavir.5KG112900 Pavir.5KG006700 Pavir.9KG608500 Pavir.2NG627700 Pavir.7KG174500 Pavir.2KG568600 Pavir.6KG384700 Pavir.6NG280800 Pavir.8KG375300 Pavir.7NG382100 Pavir.1KG522400 Pavir.5KG725400 Pavir.4KG302400 Pavir.3KG060300 Pavir.2NG304500 Pavir.7KG337800 Pavir.2KG488400 Pavir.1NG394300 Pavir.5NG395900 Pavir.1KG404900 Pavir.4KG344200 Pavir.3KG069800 Pavir.1KG460200 Pavir.4KG013600 Pavir.9KG427300
Pavir.3KG480700 Pavir.5NG260000 Pavir.4KG092200 Pavir.2KG502200 Pavir.9NG466900 Pavir.2KG046500 Pavir.2NG220000 Pavir.1KG398100 Pavir.J050300 Pavir.3NG219600 Pavir.2NG597800 Pavir.3KG280200 Pavir.5KG337000 Pavir.6KG004400 Pavir.2NG201500 Pavir.9KG593900 Pavir.1NG329100 Pavir.2NG238400 Pavir.1KG336000 Pavir.6KG411900 Pavir.7NG106900 Pavir.8KG157600 Pavir.8KG116200 Pavir.3KG452400 Pavir.1KG266900
Pavir.4NG221700 Pavir.1NG536500 Pavir.2NG349800 Pavir.9KG565800 Pavir.3KG008300 Pavir.5NG444200 Pavir.5NG060800 Pavir.9KG316100 Pavir.5NG132000 Pavir.5NG444300 Pavir.1KG273100 Pavir.6KG217700 Pavir.4NG166700 Pavir.1KG048200 Pavir.4KG301800 Pavir.3KG011600 Pavir.7NG411400 Pavir.5KG015700 Pavir.6NG242000 Pavir.3KG524500 Pavir.1KG386400 Pavir.3NG044900 Pavir.9NG170500 Pavir.6NG323400 Pavir.8NG103500
Pavir.5KG579100 Pavir.6NG314700 Pavir.8NG275800 Pavir.5KG460300 Pavir.J470800 Pavir.4NG197500 Pavir.7NG418400 Pavir.3NG121300 Pavir.5NG190100 Pavir.3KG527200 Pavir.6NG122100 Pavir.5KG763000 Pavir.2KG508400 Pavir.1KG140100 Pavir.6NG205100 Pavir.9NG391000 Pavir.2NG593100 Pavir.9NG401300 Pavir.2NG415300 Pavir.9KG411500 Pavir.1NG059100 Pavir.7NG152600 Pavir.9KG372400 Pavir.3KG477500 Pavir.8NG012700
Pavir.5NG156800 Pavir.2KG593900 Pavir.1KG055100 Pavir.9KG537500 Pavir.J086400 Pavir.9KG074300 Pavir.9NG712300 Pavir.8KG269800 Pavir.4KG077500 Pavir.6KG296000 Pavir.J026800 Pavir.7KG409000 Pavir.5KG680400 Pavir.4NG042400 Pavir.4NG062100 Pavir.7NG008700 Pavir.8KG325700 Pavir.7KG254800 Pavir.4KG080100 Pavir.6KG136000 Pavir.7NG253600 Pavir.2KG300500 Pavir.3NG270000 Pavir.5NG051800 Pavir.9KG573000
Pavir.2NG322700 Pavir.2NG569700 Pavir.5KG781200 Pavir.7KG305300 Pavir.9KG362700 Pavir.3NG054500 Pavir.3KG329700 Pavir.5NG203100 Pavir.5KG407900 Pavir.9KG138300 Pavir.9KG198900 Pavir.2NG352500 Pavir.4NG042600 Pavir.5KG566300 Pavir.9NG761600 Pavir.1KG546900 Pavir.4KG191400 Pavir.4KG349700 Pavir.2KG096900 Pavir.2KG180800 Pavir.3NG325200 Pavir.4NG250100 Pavir.9NG763100 Pavir.5KG426600 Pavir.1NG030400
Pavir.3NG224700 Pavir.8NG335200 Pavir.7NG250500 Pavir.1KG503600 Pavir.9NG468200 Pavir.6NG177000 Pavir.3KG093400 Pavir.9KG005400 Pavir.5KG182000 Pavir.2KG574200 Pavir.8NG141900 Pavir.6KG384300 Pavir.5KG141700 Pavir.3KG270100 Pavir.2NG414600 Pavir.2KG453900 Pavir.6NG105700 Pavir.7KG288800 Pavir.1NG354000 Pavir.6KG106100 Pavir.2KG064900 Pavir.9NG817000 Pavir.4KG254700 Pavir.9KG635500 Pavir.1KG516100
Pavir.3NG184800 Pavir.3KG475700 Pavir.6NG178300 Pavir.1KG366200 Pavir.2NG040400 Pavir.5KG390900 Pavir.4KG170000 Pavir.8KG052300 Pavir.9NG294400 Pavir.7NG372800 Pavir.5KG141600 Pavir.4NG021500 Pavir.5KG442500 Pavir.9KG296800 Pavir.7KG279800 Pavir.4KG320100 Pavir.9NG174500 Pavir.2KG139500 Pavir.1NG151800 Pavir.2KG210300 Pavir.1NG343300 Pavir.7NG267800 Pavir.2KG475000 Pavir.9NG794000 Pavir.6KG253700
Pavir.9KG509000 Pavir.2KG357400 Pavir.3KG355200 Pavir.8KG107200 Pavir.2KG138300 Pavir.5KG592900 Pavir.4NG155500 Pavir.3KG021100 Pavir.1KG505200 Pavir.2KG563000 Pavir.5NG449800 Pavir.4KG302700 Pavir.9KG158900 Pavir.8KG025300 Pavir.6NG315100 Pavir.5KG508600 Pavir.9NG657900 Pavir.5KG213000 Pavir.7NG333300 Pavir.2KG462700 Pavir.9KG537300 Pavir.7KG300300 Pavir.7NG410300 Pavir.8KG078500 Pavir.8KG111100
Pavir.1NG460600 Pavir.2KG277100 Pavir.7NG414800 Pavir.9KG317200 Pavir.5KG739800 Pavir.9KG388000 Pavir.J517600 Pavir.5NG224800 Pavir.4KG204700 Pavir.5NG596400 Pavir.3KG527100 Pavir.2NG535900 Pavir.5KG341900 Pavir.8KG254400 Pavir.3KG413500 Pavir.3KG145400 Pavir.9NG185400 Pavir.J535500 Pavir.2NG526600 Pavir.2NG547800 Pavir.J736200 Pavir.9NG748700 Pavir.8NG073300 Pavir.9KG107900 Pavir.2NG372400
Pavir.2KG428700 Pavir.1KG362300 Pavir.1NG211500 Pavir.6NG206100 Pavir.6KG229600 Pavir.7NG017600 Pavir.4KG313100 Pavir.9NG596100 Pavir.4NG013800 Pavir.6KG369100 Pavir.9KG591200 Pavir.3KG092600 Pavir.5NG271700 Pavir.J031600 Pavir.J549800 Pavir.3NG226000 Pavir.5NG533800 Pavir.1KG387900 Pavir.4KG179200 Pavir.2KG580000 Pavir.9NG136000 Pavir.5NG294200 Pavir.4KG228000 Pavir.9KG029700 Pavir.4NG086000
Pavir.2KG384600 Pavir.5KG188900 Pavir.5KG544900 Pavir.7NG079100 Pavir.4NG089100 Pavir.2KG229800 Pavir.5NG166800 Pavir.4NG300300 Pavir.7KG185200 Pavir.1KG546200 Pavir.2NG349900 Pavir.6KG325800 Pavir.8NG021300 Pavir.7KG057700 Pavir.6KG284200 Pavir.4NG184700 Pavir.8KG094200 Pavir.7KG425000

Targets with a motif in a conserved element (4396):
Pavir.1KG001700, Pavir.1KG002700, Pavir.1KG002800, Pavir.1KG008500, Pavir.1KG008600, Pavir.1KG008700, Pavir.1KG012600, Pavir.1KG012800, Pavir.1KG014500, Pavir.1KG018900, Pavir.1KG021400, Pavir.1KG024100, Pavir.1KG024300, Pavir.1KG026600, Pavir.1KG027100, Pavir.1KG029100, Pavir.1KG029500, Pavir.1KG029800, Pavir.1KG030800, Pavir.1KG031600, Pavir.1KG032100, Pavir.1KG032200, Pavir.1KG032400, Pavir.1KG037300, Pavir.1KG037600,
Pavir.1KG040300, Pavir.1KG041500, Pavir.1KG041600, Pavir.1KG042800, Pavir.1KG044400, Pavir.1KG058000, Pavir.1KG063200, Pavir.1KG066300, Pavir.1KG066500, Pavir.1KG072000, Pavir.1KG072700, Pavir.1KG072800, Pavir.1KG075500, Pavir.1KG076200, Pavir.1KG078500, Pavir.1KG080400, Pavir.1KG081100, Pavir.1KG086000, Pavir.1KG090700, Pavir.1KG091500, Pavir.1KG092600, Pavir.1KG093600, Pavir.1KG094100, Pavir.1KG094900, Pavir.1KG099600,
Pavir.1KG100200, Pavir.1KG103600, Pavir.1KG103700, Pavir.1KG111300, Pavir.1KG115700, Pavir.1KG117300, Pavir.1KG120100, Pavir.1KG120200, Pavir.1KG123700, Pavir.1KG124000, Pavir.1KG125000, Pavir.1KG138500, Pavir.1KG139000, Pavir.1KG145600, Pavir.1KG146000, Pavir.1KG146700, Pavir.1KG149400, Pavir.1KG151200, Pavir.1KG154000, Pavir.1KG159800, Pavir.1KG163400, Pavir.1KG175300, Pavir.1KG176000, Pavir.1KG176100, Pavir.1KG178400,
Pavir.1KG181200, Pavir.1KG184800, Pavir.1KG186700, Pavir.1KG189800, Pavir.1KG200400, Pavir.1KG201300, Pavir.1KG202500, Pavir.1KG209900, Pavir.1KG216900, Pavir.1KG218300, Pavir.1KG220400, Pavir.1KG227500, Pavir.1KG228800, Pavir.1KG231100, Pavir.1KG232800, Pavir.1KG234700, Pavir.1KG235900, Pavir.1KG236300, Pavir.1KG236500, Pavir.1KG237100, Pavir.1KG238000, Pavir.1KG252100, Pavir.1KG252900, Pavir.1KG257000, Pavir.1KG260600,
Pavir.1KG264100, Pavir.1KG272200, Pavir.1KG280500, Pavir.1KG281000, Pavir.1KG281100, Pavir.1KG284600, Pavir.1KG289600, Pavir.1KG290300, Pavir.1KG292000, Pavir.1KG292200, Pavir.1KG295700, Pavir.1KG299900, Pavir.1KG305400, Pavir.1KG308800, Pavir.1KG309500, Pavir.1KG309700, Pavir.1KG313600, Pavir.1KG313800, Pavir.1KG314000, Pavir.1KG314400, Pavir.1KG314600, Pavir.1KG317800, Pavir.1KG322900, Pavir.1KG324600, Pavir.1KG327300

Regulon: Pavir.2NG085000 targets
